Pantothenate and CoA biosynthesis - Bacillus arachidis
KEGG pathway bard00770
Organism: Bacillus arachidis (Prokaryotes > Bacteria > Bacilli > Bacillus)
Genes are placed on KEGG's reference pathway by orthology. The organism may not use every step.
Class: Metabolism > Metabolism of cofactors and vitamins

Pantothenate biosynthesis, valine/L-aspartate => pantothenate (module M00119, complete in this genome)
(1) L-Valine <=> 3-Methyl-2-oxobutanoic acid. L-Valine + 2-Oxoglutarate <=> 3-Methyl-2-oxobutanoic acid + L-Glutamate (R01214, EC 2.6.1.42). Catalysed by branched-chain amino acid aminotransferase: ilvE (QRY57_08750), ilvE (QRY57_10375).
(2) 3-Methyl-2-oxobutanoic acid => 2-Dehydropantoate. 5,10-Methylenetetrahydrofolate + 3-Methyl-2-oxobutanoic acid + H2O <=> Tetrahydrofolate + 2-Dehydropantoate (R01226, EC 2.1.2.11). Catalysed by 3-methyl-2-oxobutanoate hydroxymethyltransferase: panB (QRY57_09470).
(3) 2-Dehydropantoate <=> (R)-Pantoate. (R)-Pantoate + NADP+ <=> 2-Dehydropantoate + NADPH + H+ (R02472, EC 1.1.1.169). Catalysed by 2-dehydropantoate 2-reductase: QRY57_19375, panE (QRY57_10760).
(4) New starting compound: L-Aspartate => beta-Alanine. L-Aspartate <=> beta-Alanine + CO2 (R00489, EC 4.1.1.11). Catalysed by aspartate 1-decarboxylase: panD (QRY57_09480).
(5) (R)-Pantoate + beta-Alanine => Pantothenate. ATP + (R)-Pantoate + beta-Alanine <=> AMP + Diphosphate + Pantothenate (R02473, EC 6.3.2.1). Catalysed by pantoate--beta-alanine ligase: panC (QRY57_09475).

Coenzyme A biosynthesis, pantothenate => CoA (module M00120, complete in this genome)
(1) Pantothenate => D-4'-Phosphopantothenate. ATP + Pantothenate <=> ADP + D-4'-Phosphopantothenate (R03018, EC 2.7.1.33). Catalysed by type III pantothenate kinase: QRY57_02020; type II pantothenate kinase: coaW (QRY57_14595).
(2) D-4'-Phosphopantothenate => (R)-4'-Phosphopantothenoyl-L-cysteine. CTP + D-4'-Phosphopantothenate + L-Cysteine <=> CMP + Diphosphate + (R)-4'-Phosphopantothenoyl-L-cysteine (R04231, EC 6.3.2.5). Catalysed by phosphopantothenoylcysteine decarboxylase / phosphopantothenate---cysteine ligase: coaBC (QRY57_19120).
(3) (R)-4'-Phosphopantothenoyl-L-cysteine => Pantetheine 4'-phosphate. (R)-4'-Phosphopantothenoyl-L-cysteine <=> Pantetheine 4'-phosphate + CO2 (R03269, EC 4.1.1.36). Catalysed by phosphopantothenoylcysteine decarboxylase / phosphopantothenate---cysteine ligase: coaBC.
(4) Pantetheine 4'-phosphate <=> Dephospho-CoA. ATP + Pantetheine 4'-phosphate <=> Diphosphate + Dephospho-CoA (R03035, EC 2.7.7.3). Catalysed by pantetheine-phosphate adenylyltransferase: coaD (QRY57_19420).
(5) Dephospho-CoA => CoA. ATP + Dephospho-CoA <=> ADP + CoA (R00130, EC 2.7.1.24). Catalysed by dephospho-CoA kinase: coaE (QRY57_22535).

Further reactions
  3-Aminopropanal => beta-Alanine. 3-Aminopropanal + NAD+ + H2O <=> beta-Alanine + NADH + H+ (R00904, EC 1.2.1.3). Catalysed by aldehyde dehydrogenase (NAD+): QRY57_17495, QRY57_23625, QRY57_08215, QRY57_16245.
  CoA + Apo-[acyl-carrier protein] => Acyl-carrier protein + Adenosine 3',5'-bisphosphate. CoA + Apo-[acyl-carrier protein] <=> Adenosine 3',5'-bisphosphate + Acyl-carrier protein (R01625, EC 2.7.8.7, 2.7.8.-). Catalysed by holo-[acyl-carrier protein] synthase: acpS (QRY57_02985); 4'-phosphopantetheinyl transferase: QRY57_07160.
  Pyruvate => (S)-2-Acetolactate. (S)-2-Acetolactate + CO2 <=> 2 Pyruvate (R00226, EC 2.2.1.6). Catalysed by acetolactate synthase I/II/III large subunit: ilvB (QRY57_08755), ilvB (QRY57_10380); acetolactate synthase I/III small subunit: ilvN (QRY57_08760), QRY57_10385.
  (S)-2-Acetolactate => (R)-2,3-Dihydroxy-3-methylbutanoate. (R)-2,3-Dihydroxy-3-methylbutanoate + NADP+ <=> (S)-2-Acetolactate + NADPH + H+ (R04439, EC 1.1.1.86). Catalysed by ketol-acid reductoisomerase: ilvC (QRY57_08765), QRY57_10390.
  (R)-2,3-Dihydroxy-3-methylbutanoate => 3-Methyl-2-oxobutanoic acid. (R)-2,3-Dihydroxy-3-methylbutanoate <=> 3-Methyl-2-oxobutanoic acid + H2O (R04441, EC 4.2.1.9). Catalysed by dihydroxy-acid dehydratase: ilvD (QRY57_10395).
  Pantetheine => Pantetheine 4'-phosphate. ATP + Pantetheine <=> ADP + Pantetheine 4'-phosphate (R02971, EC 2.7.1.33). Catalysed by type III pantothenate kinase: QRY57_02020; type II pantothenate kinase: coaW.
  N-((R)-Pantothenoyl)-L-cysteine => (R)-4'-Phosphopantothenoyl-L-cysteine. ATP + N-((R)-Pantothenoyl)-L-cysteine <=> ADP + (R)-4'-Phosphopantothenoyl-L-cysteine (R04391, EC 2.7.1.33). Catalysed by type III pantothenate kinase: QRY57_02020; type II pantothenate kinase: coaW.

Compounds on the reference map, across all species
CoA; Pyruvate; L-Aspartate; Adenosine 3',5'-bisphosphate; L-Cysteine; beta-Alanine; Uracil; 3-Methyl-2-oxobutanoic acid; L-Valine; Acyl-carrier protein; 5,6-Dihydrouracil; (R)-Pantoate; Spermine; Pantetheine; Pantothenate; Dephospho-CoA; 2-Dehydropantoate; (R)-4-Dehydropantoate; (R)-3,3-Dimethylmalate; Pantetheine 4'-phosphate; 3-Ureidopropionate; D-4'-Phosphopantothenate; Apo-[acyl-carrier protein]; N-((R)-Pantothenoyl)-L-cysteine; (R)-2,3-Dihydroxy-3-methylbutanoate; (R)-4'-Phosphopantothenoyl-L-cysteine; 3-Aminopropanal; Pantothenol; (S)-2-Acetolactate; (R)-4-Phosphopantoate

Modules complete in this genome
  Valine/isoleucine biosynthesis, pyruvate => valine / 2-oxobutanoate => isoleucine (M00019)
  Pantothenate biosynthesis, valine/L-aspartate => pantothenate (M00119)
  Coenzyme A biosynthesis, pantothenate => CoA (M00120)

Related pathways
  Glycolysis / Gluconeogenesis; Pyrimidine metabolism; Alanine, aspartate and glutamate metabolism; Cysteine and methionine metabolism; Arginine and proline metabolism; beta-Alanine metabolism; Propanoate metabolism
